# Homologous recombination - Demequina sp. TMPB413
KEGG pathway dem03440
Organism: Demequina sp. TMPB413 (Prokaryotes > Bacteria > Actinomycetota > Demequina)
The steps and any description are KEGG's general ones. This genome's genes are matched to them by orthology.
Class: Genetic Information Processing > Replication and repair

Homologous recombination (HR) is essential for the accurate repair of DNA double-strand breaks (DSBs), potentially lethal lesions. HR takes place in the late S-G2 phase of the cell cycle and involves the generation of a single-stranded region of DNA, followed by strand invasion, formation of a Holliday junction, DNA synthesis using the intact strand as a template, branch migration and resolution. It is investigated that RecA/Rad51 family proteins play a central role. The breast cancer susceptibility protein Brca2 and the RecQ helicase BLM (Bloom syndrome mutated) are tumor suppressors that maintain genome integrity, at least in part, through HR.

Genes
- LGT36_007655: single-stranded DNA-binding protein [K03111]
- LGT36_012120: single-stranded DNA-binding protein [K03111]
- recF (LGT36_011930): DNA replication/repair protein RecF [K03629]
- recO (LGT36_003380): DNA repair protein RecO [K03584]
- recR (LGT36_013395): recombination mediator RecR [K06187]
- recA (LGT36_006620): recombinase RecA [K03553]
- polA (LGT36_005355): DNA polymerase I [K02335; EC 2.7.7.7]
- ruvA (LGT36_004615): Holliday junction branch migration protein RuvA [K03550]
- ruvB (LGT36_004620): Holliday junction branch migration DNA helicase RuvB [K03551; EC 5.6.2.4]
- ruvC (LGT36_004610): crossover junction endodeoxyribonuclease RuvC [K01159; EC 3.1.21.10]
- LGT36_002610: ATP-dependent DNA helicase RecG [K03655; EC 5.6.2.4]
- dnaE (LGT36_006390): DNA polymerase III subunit alpha [K02337; EC 2.7.7.7]
- dnaN (LGT36_011935): DNA polymerase III subunit beta [K02338; EC 2.7.7.7]
- holA (LGT36_003260): DNA polymerase III subunit delta [K02340; EC 2.7.7.7]
- LGT36_009600: DNA polymerase III subunit delta' [K02341; EC 2.7.7.7]
- LGT36_000540: exonuclease domain-containing protein [K02342; EC 2.7.7.7]
- LGT36_004305: DEDD exonuclease domain-containing protein [K02342; EC 2.7.7.7]
- LGT36_012655: hypothetical protein [K02342; EC 2.7.7.7]
- LGT36_004865: hypothetical protein [K04066; EC 5.6.2.4]
